Organism: Thalassovita gelatinovora NEB572, genome GCF_012295595.1 (Alphaproteobacteria); 4 of 4 orthologous groups of one pathway present.

- ProB, Glutamate 5-kinase (COG0263; EC 2.7.2.11): HFZ77_RS01685 (WP_058260940.1, 368 aa)
  L-glutamate + ATP = L-glutamyl 5-phosphate + ADP
- ProA, Gamma-glutamyl phosphate reductase (COG0014; EC 1.2.1.41): HFZ77_RS01690 (WP_058260941.1, 419 aa)
  L-glutamate 5-semialdehyde + phosphate + NADP(+) = L-glutamyl 5-phosphate + NADPH + H(+)
- ProC, Pyrroline-5-carboxylate reductase (COG0345; EC 1.5.1.2): HFZ77_RS06530 (WP_058261755.1, 243 aa), HFZ77_RS14190 (WP_058263995.1, 271 aa)
  (1) L-proline + NAD(+) = (S)-1-pyrroline-5-carboxylate + NADH + 2 H(+). (2) L-proline + NADP(+) = (S)-1-pyrroline-5-carboxylate + NADPH + 2 H(+)
- OCDMu, Ornithine cyclodeaminase (COG2423; EC 4.3.1.12): HFZ77_RS09470 (WP_058262514.1, 305 aa), HFZ77_RS13085 (WP_058262052.1, 347 aa)
  L-ornithine = L-proline + NH4(+)

Pathway or system: Proline biosynthesis.
